Pathway: Teichoic acid biosynthesis - Vagococcus teuberi
KEGG pathway vte00552
Organism: Vagococcus teuberi (Prokaryotes > Bacteria > Bacilli > Vagococcus)
Derived from the reference map by orthology, which does not show that the pathway is active here.
Class: Metabolism > Glycan biosynthesis and metabolism

Teichoic acids (TAs) are a class of cell surface glycopolymers found in the cell wall of Gram-positive bacteria. They are anionic polymers consisting of glycerol phosphate (GroP) or ribitol phosphate (RboP) repeat units linked by phosphodiester bonds. There are two types of teichoic acids: wall teichoic acid (WTA), which is attached to peptidoglycan by a disaccharide linkage unit, and lipoteichoic acid (LTA), which is attached to the plasma membrane by the Glc-DAG anchor. The repat units of both WTA and LTA may further be modified by glycosyl residues and/or D-alanine esters, generating structural variations.

## Reactions
* di-trans,poly-cis-Undecaprenyl diphosphate => di-trans,poly-cis-Undecaprenyl phosphate. di-trans,poly-cis-Undecaprenyl diphosphate + H2O <=> di-trans,poly-cis-Undecaprenyl phosphate + Orthophosphate (R05627, EC 3.6.1.27). Catalysed by undecaprenyl-diphosphatase: BHY08_03495.
* D-Alanine + (DAG)1 (Glc)2 (GlcNAc)1 (Gro)2 (*)1 (P)2 => (Ala)1 (DAG)1 (Glc)2 (GlcNAc)1 (Gro)2 (*)1 (P)2. ATP + D-Alanine + G13185 <=> AMP + Diphosphate + G13186 (R12812, EC 6.1.1.13). Catalysed by D-alanine--poly(phosphoribitol) ligase subunit 1: BHY08_08135; membrane protein involved in D-alanine export: BHY08_08130; D-alanine transfer protein: BHY08_08120; D-alanine--poly(phosphoribitol) ligase subunit 2: BHY08_08125.
* D-Alanine + (DAG)1 (Gal)2 (Glc)1 (Gro)2 (*)1 (P)2 => (Ala)1 (DAG)1 (Gal)2 (Glc)1 (Gro)2 (*)1 (P)2. ATP + D-Alanine + G13192 <=> AMP + Diphosphate + G13193 (R12904, EC 6.1.1.13). Catalysed by D-alanine--poly(phosphoribitol) ligase subunit 1: BHY08_08135; membrane protein involved in D-alanine export: BHY08_08130; D-alanine transfer protein: BHY08_08120; D-alanine--poly(phosphoribitol) ligase subunit 2: BHY08_08125.
* UDP-N-acetyl-D-glucosamine + di-trans,poly-cis-Undecaprenyl phosphate => N-Acetyl-alpha-D-glucosaminyl-diphospho-ditrans,octacis-undecaprenol. UDP-N-acetyl-D-glucosamine + di-trans,poly-cis-Undecaprenyl phosphate <=> N-Acetyl-alpha-D-glucosaminyl-diphospho-ditrans,octacis-undecaprenol + UMP (R12859, EC 2.7.8.33). Catalysed by UDP-GlcNAc:undecaprenyl-phosphate/decaprenyl-phosphate GlcNAc-1-phosphate transferase: BHY08_07900.
* N-Acetyl-alpha-D-glucosaminyl-diphospho-ditrans,octacis-undecaprenol + UDP-N-acetyl-D-mannosamine => N-Acetyl-beta-D-mannosaminyl-(1->4)-N-acetyl-alpha-D-glucosaminyl-diphospho-ditrans,octacis-undecaprenol. UDP-N-acetyl-D-mannosamine + N-Acetyl-alpha-D-glucosaminyl-diphospho-ditrans,octacis-undecaprenol <=> N-Acetyl-beta-D-mannosaminyl-(1->4)-N-acetyl-alpha-D-glucosaminyl-diphospho-ditrans,octacis-undecaprenol + UDP (R06129, EC 2.4.1.187). Catalysed by N-acetylglucosaminyldiphosphoundecaprenol N-acetyl-beta-D-mannosaminyltransferase: BHY08_07880.
* N-Acetyl-beta-D-mannosaminyl-(1->4)-N-acetyl-alpha-D-glucosaminyl-diphospho-ditrans,octacis-undecaprenol + CDP-glycerol => 4-O-[(2R)-1-Glycerophospho]-N-acetyl-beta-D-mannosaminyl-(1->4)-N-acetyl-alpha-D-glucosaminyl-diphospho-ditrans,octacis-undecaprenol. CDP-glycerol + N-Acetyl-beta-D-mannosaminyl-(1->4)-N-acetyl-alpha-D-glucosaminyl-diphospho-ditrans,octacis-undecaprenol <=> CMP + 4-O-[(2R)-1-Glycerophospho]-N-acetyl-beta-D-mannosaminyl-(1->4)-N-acetyl-alpha-D-glucosaminyl-diphospho-ditrans,octacis-undecaprenol (R12860, EC 2.7.8.44). Catalysed by teichoic acid glycerol-phosphate primase: BHY08_07885.
* CDP-glycerol + 4-O-[(2R)-1-Glycerophospho]-N-acetyl-beta-D-mannosaminyl-(1->4)-N-acetyl-alpha-D-glucosaminyl-diphospho-ditrans,octacis-undecaprenol => PolyGroP-WTA. n CDP-glycerol + 4-O-[(2R)-1-Glycerophospho]-N-acetyl-beta-D-mannosaminyl-(1->4)-N-acetyl-alpha-D-glucosaminyl-diphospho-ditrans,octacis-undecaprenol <=> n CMP + PolyGroP-WTA (R12861, EC 2.7.8.12). Catalysed by CDP-glycerol glycerophosphotransferase: BHY08_07630.
* D-Alanine + alpha-Glycosylated WTA => (Ala)1 (Glc)1 (GlcNAc)1 (Gro)2 (ManNAc)1 (*)1 (P)2 (PP-Und)1. ATP + D-Alanine + alpha-Glycosylated WTA <=> AMP + Diphosphate + G13180 (R12863, EC 6.1.1.13). Catalysed by D-alanine--poly(phosphoribitol) ligase subunit 1: BHY08_08135; membrane protein involved in D-alanine export: BHY08_08130; D-alanine transfer protein: BHY08_08120; D-alanine--poly(phosphoribitol) ligase subunit 2: BHY08_08125.
* CDP-ribitol + Und-PP-GlcNAc-ManNAc-GroP-RboP => PolyRboP-WTA. n CDP-ribitol + Und-PP-GlcNAc-ManNAc-GroP-RboP <=> n CMP + PolyRboP-WTA (R12865, EC 2.7.8.47). Catalysed by CDP-ribitol ribitolphosphotransferase / teichoic acid ribitol-phosphate polymerase: BHY08_07870.
* D-Alanine + beta-Glycosylated WTA => (Ala)1 (Glc)1 (GlcNAc)1 (Gro)1 (ManNAc)1 (Rib-ol)2 (*)1 (P)3 (PP-Und)1. ATP + D-Alanine + beta-Glycosylated WTA <=> AMP + Diphosphate + G13171 (R12867, EC 6.1.1.13). Catalysed by D-alanine--poly(phosphoribitol) ligase subunit 1: BHY08_08135; membrane protein involved in D-alanine export: BHY08_08130; D-alanine transfer protein: BHY08_08120; D-alanine--poly(phosphoribitol) ligase subunit 2: BHY08_08125.
* (GlcNAc)1 (Gro)2 (ManNAc)1 (P)2 (PP-Und)1 + CDP-ribitol => (GlcNAc)1 (Gro)2 (ManNAc)1 (Rib-ol)1 (*)1 (P)3 (PP-Und)1. n CDP-ribitol + G13172 <=> n CMP + G13173 (R12869, EC 2.7.8.14). Catalysed by CDP-ribitol ribitolphosphotransferase / teichoic acid ribitol-phosphate polymerase: BHY08_07870.
* D-Alanine + alpha-O-GlcNAcylated WTA => (Ala)1 (GlcNAc)2 (Gro)2 (ManNAc)1 (Rib-ol)1 (*)1 (P)3 (PP-Und)1. ATP + D-Alanine + alpha-O-GlcNAcylated WTA <=> AMP + Diphosphate + G13175 (R12871, EC 6.1.1.13). Catalysed by D-alanine--poly(phosphoribitol) ligase subunit 1: BHY08_08135; membrane protein involved in D-alanine export: BHY08_08130; D-alanine transfer protein: BHY08_08120; D-alanine--poly(phosphoribitol) ligase subunit 2: BHY08_08125.
* D-Alanine + beta-O-GlcNAcylated WTA => (Ala)1 (GlcNAc)2 (Gro)2 (ManNAc)1 (Rib-ol)1 (*)1 (P)3 (PP-Und)1. ATP + D-Alanine + beta-O-GlcNAcylated WTA <=> AMP + Diphosphate + G13177 (R12873, EC 6.1.1.13). Catalysed by D-alanine--poly(phosphoribitol) ligase subunit 1: BHY08_08135; membrane protein involved in D-alanine export: BHY08_08130; D-alanine transfer protein: BHY08_08120; D-alanine--poly(phosphoribitol) ligase subunit 2: BHY08_08125.
* D-Alanine + (GlcNAc)2 (Gro)2 (ManNAc)1 (Rib-ol)1 (*)1 (P)3 (PP-Und)1 => (Ala)1 (GlcNAc)2 (Gro)2 (ManNAc)1 (Rib-ol)1 (*)1 (P)3 (PP-Und)1. ATP + D-Alanine + G13178 <=> AMP + Diphosphate + G13179 (R12875, EC 6.1.1.13). Catalysed by D-alanine--poly(phosphoribitol) ligase subunit 1: BHY08_08135; membrane protein involved in D-alanine export: BHY08_08130; D-alanine transfer protein: BHY08_08120; D-alanine--poly(phosphoribitol) ligase subunit 2: BHY08_08125.
* UDP-N-acetyl-alpha-D-glucosamine => UDP-2-acetamido-4-dehydro-2,6-dideoxyglucose. UDP-N-acetyl-alpha-D-glucosamine <=> UDP-2-acetamido-4-dehydro-2,6-dideoxyglucose + H2O (R10266, EC 4.2.1.135). Catalysed by UDP-N-acetylglucosamine 4,6-dehydratase: BHY08_07845.
* Phosphatidylglycerol + Glc2-DAG => GroP-Glc2DAG. Phosphatidylglycerol + Glc2-DAG <=> 1,2-Diacyl-sn-glycerol + GroP-Glc2DAG (R12900, EC 2.7.8.20). Catalysed by lipoteichoic acid synthase: BHY08_04775.
* Phosphatidylglycerol + GroP-Glc2DAG => Polyglycerolphosphate lipoteichoic acid. n Phosphatidylglycerol + GroP-Glc2DAG <=> n 1,2-Diacyl-sn-glycerol + Polyglycerolphosphate lipoteichoic acid (R12901). Catalysed by lipoteichoic acid synthase: BHY08_04775.
* UDP-D-galactose + alpha-Glc-DAG => GalGlc-DAG. UDP-D-galactose + alpha-Glc-DAG <=> UDP + GalGlc-DAG (R12903, EC 2.4.1.-). Catalysed by 1,2-diacylglycerol-3-alpha-glucose alpha-1,2-galactosyltransferase: BHY08_03070.
* Phosphatidylglycerol + GroP-Gal-Glc-DAG => Polyglycerolphosphate lipoteichoic acid. n Phosphatidylglycerol + GroP-Gal-Glc-DAG <=> n 1,2-Diacyl-sn-glycerol + Polyglycerolphosphate lipoteichoic acid (R12813). Catalysed by lipoteichoic acid synthase: BHY08_04775.

## Other genes on the map
* BHY08_03885: transcriptional regulator [K01005; EC 2.7.8.-]
* BHY08_05715: hypothetical protein [K01005; EC 2.7.8.-]
* BHY08_07895: hypothetical protein [K01005; EC 2.7.8.-]
